Gluconeogenesis in Halorubrum lacusprofundi ATCC 49239

Genome GCF_000022205.1 (Euryarchaeota); 4 of 6 orthologous groups present.

- PpsA, Phosphoenolpyruvate synthase/pyruvate phosphate dikinase (COG0574; EC 2.7.9.1;EC 2.7.9.2): HLAC_RS02525 (WP_012659745.1, 903 aa), HLAC_RS02940 (WP_012659827.1, 788 aa)
  pyruvate + phosphate + ATP = phosphoenolpyruvate + AMP + diphosphate + H(+); pyruvate + ATP + H2O = phosphoenolpyruvate + AMP + phosphate + 2 H(+)
- PckA, Phosphoenolpyruvate carboxykinase, ATP-dependent (COG1866; EC 4.1.1.49): HLAC_RS11115 (WP_015910934.1, 504 aa)
  oxaloacetate + ATP = phosphoenolpyruvate + ADP + CO2
- Fbp, Fructose-1,6-bisphosphatase (COG0158; EC 3.1.3.11): HLAC_RS12215 (WP_015911145.1, 295 aa)
  beta-D-fructose 1,6-bisphosphate + H2O = beta-D-fructose 6-phosphate + phosphate
- SuhB, Archaeal fructose-1,6-bisphosphatase (COG0483; EC 3.1.3.11): HLAC_RS00260 (WP_012659303.1, 250 aa), HLAC_RS08895 (WP_015910509.1, 265 aa)
  beta-D-fructose 1,6-bisphosphate + H2O = beta-D-fructose 6-phosphate + phosphate
Not found in this genome: PckG (COG1274), FbpC (COG3855)
